FMN biosynthesis in Phocaeicola plebeius

Class: Cofactor biosynthesis. Proteins placed by automatic annotation (unreviewed entries).

Sub-pathway: FMN from riboflavin (ATP route)
Step 1 of 1: riboflavin kinase (EC 2.7.1.26); FAD synthase (EC 2.7.7.2). Genes: ribF (DXD04_00970, A0A3E4WLP5)
  riboflavin + ATP = FMN + ADP + H(+) [RHEA:14357]
  FMN + ATP + H(+) = FAD + diphosphate [RHEA:17237]
